Pathway: Pancreatic secretion - Otolemur garnettii (small-eared galago)
KEGG pathway oga04972
Organism: Otolemur garnettii (small-eared galago) (Eukaryotes > Animals > Mammals > Primates)
Derived from the reference map by orthology, which does not show that the pathway is active here.
Class: Organismal Systems > Digestive system

## Interactions and regulation (reference wiring, genes placed by orthology)
  Acetylcholine activates CHRM3.
  CHRM3 activates GNAQ.
  GNAQ activates PLCB4 group (PLCB4, PLCB2, PLCB1, PLCB3).
  PLCB4 group activates Diacylglycerol and D-myo-Inositol 1,4,5-trisphosphate.
  Diacylglycerol activates PRKCA/PRKCB/PRKCG.
  D-myo-Inositol 1,4,5-trisphosphate activates ITPR1/ITPR2/ITPR3.
  CCK is linked to CCKAR (relation type not given).
  CCKAR activates GNAQ.
  CCKAR indirectly activates CD38/BST1.
  CD38/BST1 activates Cyclic ADP-ribose and Nicotinic acid adenine dinucleotide phosphate.
  Cyclic ADP-ribose activates RYR2.
  Nicotinic acid adenine dinucleotide phosphate activates TPCN2.
  Calcium cation acts indirectly on KCNQ1.
  Calcium cation activates CLCA4 group (CLCA4, 100953417 [CLCA1], 100953736 [CLCA2], 100960333 [CLCA3_4]) and KCNMA1.
  Calcium cation activates RYR2.
  SCT is linked to SCTR (relation type not given).
  SCTR activates 100966244 [GNAS]/100966563 [GNAS].
  100966244 [GNAS]/100966563 [GNAS] activates ADCY1 group (ADCY1, ADCY2, ADCY3, ADCY4, ADCY5, ADCY6, ADCY7, ADCY8, ADCY9).
  ADCY1 group activates 3',5'-Cyclic AMP.
  3',5'-Cyclic AMP indirectly activates KCNMA1 and CFTR.

## Genes
  PLA2G1B (100941255): phospholipase A2 [K01047; EC 3.1.1.4]
  PLA2G10 (100948488): group 10 secretory phospholipase A2 [K01047; EC 3.1.1.4]
  PLA2G3 (100948898): group 3 secretory phospholipase A2 [K01047; EC 3.1.1.4]
  PLA2G12B (100949945): group XIIB secretory phospholipase A2-like protein isoform X1 [K01047; EC 3.1.1.4]
  PLA2G12A (100951284): group XIIA secretory phospholipase A2 [K01047; EC 3.1.1.4]
  PLA2G2C (100953211): putative inactive group IIC secretory phospholipase A2 [K01047; EC 3.1.1.4]
  PLA2G2F (100953517): group IIF secretory phospholipase A2 [K01047; EC 3.1.1.4]
  100953834: calcium-dependent phospholipase A2 [K01047; EC 3.1.1.4]
  100956969: group IID secretory phospholipase A2 [K01047; EC 3.1.1.4]
  100957278: group IIE secretory phospholipase A2 [K01047; EC 3.1.1.4]
  100956033: pancreatic alpha-amylase [K01176; EC 3.2.1.1]
  CD38 (100948063): ADP-ribosyl cyclase/cyclic ADP-ribose hydrolase 1 [K01242; EC 3.2.2.6, 2.4.99.20]
  CPB1 (100955228): carboxypeptidase B [K01291; EC 3.4.17.2]
  CPA2 (100963282): carboxypeptidase A2 isoform X1 [K01298; EC 3.4.17.15]
  100956077: chymotrypsinogen B2 [K01310; EC 3.4.21.1]
  CTRB1 (100956389): chymotrypsinogen B [K01310; EC 3.4.21.1]
  100965944: anionic trypsin-like isoform X2 [K01312; EC 3.4.21.4]
  100966258: anionic trypsin [K01312; EC 3.4.21.4]
  100966578: anionic trypsin-like [K01312; EC 3.4.21.4]
  100966892: trypsin-like [K01312; EC 3.4.21.4]
  100951510: proproteinase E [K01345; EC 3.4.21.70]
  100946264: chymotrypsin-like elastase family member 2A [K01346; EC 3.4.21.71]
  FXYD2 (100962702): sodium/potassium-transporting ATPase subunit gamma [K01538]
  ATP1A3 (100943178): sodium/potassium-transporting ATPase subunit alpha-3 isoform X2 [K01539; EC 7.2.2.13]
  ATP1A1 (100944949): sodium/potassium-transporting ATPase subunit alpha-1 [K01539; EC 7.2.2.13]
  ATP1A4 (100953795): sodium/potassium-transporting ATPase subunit alpha-4 [K01539; EC 7.2.2.13]
  100954113: sodium/potassium-transporting ATPase subunit alpha-2 isoform X1 [K01539; EC 7.2.2.13]
  ATP1B4 (100947270): protein ATP1B4 isoform X1 [K01540]
  ATP1B3 (100947982): sodium/potassium-transporting ATPase subunit beta-3 [K01540]
  ATP1B1 (100958465): sodium/potassium-transporting ATPase subunit beta-1 [K01540]
  ATP1B2 (100964465): sodium/potassium-transporting ATPase subunit beta-2 [K01540]
  PRKCA (100965377): protein kinase C alpha type [K02677; EC 2.7.11.13]
  CHRM3 (100958960): muscarinic acetylcholine receptor M3 [K04131]
  CCKAR (100943344): cholecystokinin receptor type A [K04194]
  RAP1A (100962069): ras-related protein Rap-1A [K04353]
  RAC1 (100951369): ras-related C3 botulinum toxin substrate 1 [K04392]
  RHOA (100954771): transforming protein RhoA [K04513]
  SCTR (100957133): secretin receptor [K04588]
  100966244: neuroendocrine secretory protein 55 [K04632]
  100966563: guanine nucleotide-binding protein G(s) subunit alpha isoforms XLas isoform X1 [K04632]
  GNAQ (100946783): guanine nucleotide-binding protein G(q) subunit alpha [K04634]
  KCNQ1 (100956736): potassium voltage-gated channel subfamily KQT member 1 isoform X1 [K04926]
  KCNMA1 (100966844): calcium-activated potassium channel subunit alpha-1 isoform X1 [K04936]
  ITPR1 (100964437): inositol 1,4,5-trisphosphate receptor type 1 isoform X1 [K04958]
  ITPR2 (100954512): inositol 1,4,5-trisphosphate receptor type 2 [K04959]
  ITPR3 (100942290): inositol 1,4,5-trisphosphate receptor type 3 [K04960]
  RYR2 (100962105): ryanodine receptor 2 [K04962]
  TRPC1 (100950412): short transient receptor potential channel 1 isoform X2 [K04964]
  100953417: calcium-activated chloride channel regulator 1 [K05027]
  100953736: calcium-activated chloride channel regulator 2 [K05028]
  CLCA4 (100953109): calcium-activated chloride channel regulator 4 [K05030]
  100960333: calcium-activated chloride channel regulator 1-like [K05030]
  CFTR (100961312): cystic fibrosis transmembrane conductance regulator [K05031; EC 5.6.1.6]
  CCK (100941472): cholecystokinin [K05226]
  SCT (100949423): secretin [K05263]
  SLC9A1 (100948977): sodium/hydrogen exchanger 1 [K05742]
  ATP2B3 (100944908): plasma membrane calcium-transporting ATPase 3 isoform X1 [K05850; EC 7.2.2.10]
  ATP2B1 (100948046): plasma membrane calcium-transporting ATPase 1 isoform X1 [K05850; EC 7.2.2.10]
  ATP2B2 (100949743): plasma membrane calcium-transporting ATPase 2 isoform X4 [K05850; EC 7.2.2.10]
  ATP2B4 (100954406): plasma membrane calcium-transporting ATPase 4 [K05850; EC 7.2.2.10]
  ATP2A2 (100950947): sarcoplasmic/endoplasmic reticulum calcium ATPase 2 [K05853; EC 7.2.2.10]
  ATP2A1 (100951795): sarcoplasmic/endoplasmic reticulum calcium ATPase 1 isoform X2 [K05853; EC 7.2.2.10]
  ATP2A3 (100964408): sarcoplasmic/endoplasmic reticulum calcium ATPase 3 [K05853; EC 7.2.2.10]
  PLCB4 (100951857): 1-phosphatidylinositol 4,5-bisphosphate phosphodiesterase beta-4 [K05858; EC 3.1.4.11]
  PLCB2 (100953462): 1-phosphatidylinositol 4,5-bisphosphate phosphodiesterase beta-2 isoform X2 [K05858; EC 3.1.4.11]
  PLCB1 (100966029): 1-phosphatidylinositol 4,5-bisphosphate phosphodiesterase beta-1 [K05858; EC 3.1.4.11]
  PLCB3 (100966182): 1-phosphatidylinositol 4,5-bisphosphate phosphodiesterase beta-3 isoform X2 [K05858; EC 3.1.4.11]
  100941765: ras-related protein Rap-1b-like protein [K07836]
  RAP1B (100959791): ras-related protein Rap-1b [K07836]
  RAB3D (100954960): ras-related protein Rab-3D [K07884]
  RAB27B (100963087): ras-related protein Rab-27B [K07886]
  RAB8A (100954526): ras-related protein Rab-8A [K07901]
  RAB11A (100958340): ras-related protein Rab-11A [K07904]
  ADCY1 (100955472): adenylate cyclase type 1 [K08041; EC 4.6.1.1]
  ADCY2 (100941250): LOW QUALITY PROTEIN: adenylate cyclase type 2 [K08042; EC 4.6.1.1]
  ADCY3 (100942592): LOW QUALITY PROTEIN: adenylate cyclase type 3 [K08043; EC 4.6.1.1]
  ADCY4 (100949638): adenylate cyclase type 4 [K08044; EC 4.6.1.1]
  ADCY5 (100942320): LOW QUALITY PROTEIN: adenylate cyclase type 5 [K08045; EC 4.6.1.1]
  ADCY6 (100963748): adenylate cyclase type 6 isoform X2 [K08046; EC 4.6.1.1]
  ADCY7 (100956925): adenylate cyclase type 7 [K08047; EC 4.6.1.1]
  ADCY8 (100952034): adenylate cyclase type 8 isoform X1 [K08048; EC 4.6.1.1]
  ADCY9 (100943767): adenylate cyclase type 9 isoform X2 [K08049; EC 4.6.1.1]
  CPA1 (100962964): carboxypeptidase A1 [K08779; EC 3.4.17.1]
  CPA3 (100955544): mast cell carboxypeptidase A [K08780; EC 3.4.17.1]
  CTRL (100942547): chymotrypsin-like protease [K09632; EC 3.4.21.-]
  SLC12A2 (100950465): solute carrier family 12 member 2 [K10951]
  100944819: bile salt-activated lipase-like [K12298; EC 3.1.1.3, 3.1.1.13]
  CEL (100964581): bile salt-activated lipase [K12298; EC 3.1.1.3, 3.1.1.13]
  SLC4A4 (100942562): solute carrier family 4 (sodium bicarbonate cotransporter), member 4 [K13575]
  SLC4A2 (100954313): solute carrier family 4 (anion exchanger), member 2 [K13855]
  PNLIP (100964348): pancreatic triacylglycerol lipase isoform X2 [K14073; EC 3.1.1.3]
  PNLIPRP1 (100963815): inactive pancreatic lipase-related protein 1 isoform X2 [K14074; EC 3.1.1.3]
  PNLIPRP2 (100963499): pancreatic lipase-related protein 2 [K14075; EC 3.1.1.3]
  TPCN2 (100961886): two pore calcium channel protein 2 [K14077]
  SLC26A3 (100947713): solute carrier family 26 (chloride anion exchanger), member 3 [K14078]
  BST1 (100949639): ADP-ribosyl cyclase/cyclic ADP-ribose hydrolase 2 [K18152; EC 3.2.2.6, 2.4.99.20]
  CA2 (100958433): carbonic anhydrase 2 [K18245; EC 4.2.1.1]
  PRKCB (100943579): protein kinase C beta type isoform X2 [K19662; EC 2.7.11.13]
  PRKCG (100956877): protein kinase C gamma type isoform X2 [K19663; EC 2.7.11.13]
